Organism: Triticum aestivum
Source: PlantRegMap

Genes with the motif in their promoter (299):
EPlTAEG00000000888, EPlTAEG00000001333, EPlTAEG00000002037, EPlTAEG00000002293, EPlTAEG00000002449, EPlTAEG00000002747, EPlTAEG00000002778, EPlTAEG00000003200, EPlTAEG00000003904, EPlTAEG00000004275, EPlTAEG00000004607, EPlTAEG00000004909, EPlTAEG00000006073, EPlTAEG00000006265, EPlTAEG00000006485, EPlTAEG00000006652, EPlTAEG00000007341, EPlTAEG00000007677, EPlTAEG00000008606, TRAES3BF000600060CFD_g, TRAES3BF003300050CFD_g, TRAES3BF006500040CFD_g, TRAES3BF012100030CFD_g, TRAES3BF019300220CFD_g, TRAES3BF020100070CFD_g,
TRAES3BF021000040CFD_g, TRAES3BF021700030CFD_g, TRAES3BF039600120CFD_g, TRAES3BF041600040CFD_g, TRAES3BF042100050CFD_g, TRAES3BF042300010CFD_g, TRAES3BF044500010CFD_g, TRAES3BF045600060CFD_g, TRAES3BF052300100CFD_g, TRAES3BF060200110CFD_g, TRAES3BF063800020CFD_g, TRAES3BF084500020CFD_g, TRAES3BF090900020CFD_g, TRAES3BF098700010CFD_g, TRAES3BF098700010CFD_ncg, TRAES3BF106000010CFD_TG, TRAES3BF107700010CFD_TG, TRAES3BF110100120CFD_g, TRAES3BF116200490CFD_g, TRAES3BF117100120CFD_g, TRAES3BF118000060CFD_g, TRAES3BF155700050CFD_g, TRAES3BF171700100CFD_g, TRAES3BF178900020CFD_g, TRAES3BF270500050CFD_g,
Traes_1AL_00530B6DB, Traes_1AL_103266D84, Traes_1AL_A48A8840C, Traes_1AL_EB5EF45AE, Traes_1AS_0E5E124B1, Traes_1AS_567C0606D1, Traes_1AS_E49A9F9CD, Traes_1BL_4BC57373A, Traes_1BL_53A118AF6, Traes_1BL_BAB666774, Traes_1BL_C46C2F881, Traes_1BL_C87C08CEE, Traes_1BL_E0593975F, Traes_1BL_FDCE71D9E, Traes_1BS_039F236C8, Traes_1BS_932D73E93, Traes_1BS_998F2E806, Traes_1BS_B44ECE28C, Traes_1BS_C5076EA00, Traes_1BS_EEC637567, Traes_1BS_FB5EFAEBB, Traes_1DL_29479AB47, Traes_1DL_ACB69F0C6, Traes_1DL_E61F08FB6, Traes_1DS_2320B2391,
Traes_1DS_47E2D90AC, Traes_1DS_47E2D90AC1, Traes_1DS_7B4142520, Traes_1DS_9AE5A76AC, Traes_1DS_A373E79EA, Traes_1DS_AFF6A312D, Traes_2AL_0C1892F8A, Traes_2AL_1A638BE5E, Traes_2AL_2ECC27B75, Traes_2AL_435373CB9, Traes_2AL_4E146F4B5, Traes_2AL_8672AB691, Traes_2AL_A191E423A, Traes_2AL_CD7087A98, Traes_2AS_3ADE97AEF, Traes_2AS_4452560E3, Traes_2AS_4E26F5A51, Traes_2AS_5C1EBE599, Traes_2AS_A8B8FCFDE, Traes_2AS_E509AB03B, Traes_2AS_E6EB3AD7D, Traes_2BL_01E634BC4, Traes_2BL_1A860E27F, Traes_2BL_1F682B0AD, Traes_2BL_2E68F4BEC,
Traes_2BL_480E06A37, Traes_2BL_5570BDC83, Traes_2BL_595AE83E0, Traes_2BL_5A50FDA1A, Traes_2BL_8FFBE8AF6, Traes_2BL_B57DA0C02, Traes_2BL_E366A5226, Traes_2BL_EDC025B5E, Traes_2BL_F1914C798, Traes_2BL_FFF96039E, Traes_2BS_5A3F0F7D3, Traes_2BS_74C85C8A4, Traes_2BS_80303F98B, Traes_2BS_AD6DEB270, Traes_2BS_FE29593D4, Traes_2BS_FE29593D41, Traes_2DL_0ED5BDD5B, Traes_2DL_1CB540BCC, Traes_2DL_3C51B3AAE, Traes_2DL_3F789D465, Traes_2DL_78032701A, Traes_2DL_B6B0ACB4D, Traes_2DL_C964675DE, Traes_2DL_D71EBCB9D, Traes_2DL_E1640BFDC,
Traes_2DL_E6658488E, Traes_2DS_26FAA3EC9, Traes_2DS_3A3BDD0B2, Traes_2DS_688B07E1E, Traes_2DS_8AD420ED4, Traes_2DS_D6FC51893, Traes_2DS_EA7FDE93B, Traes_2DS_F100D8868, Traes_3AL_5FDE0ADB3, Traes_3AL_819AE2405, Traes_3AL_C4CB85179, Traes_3AS_1D6320265, Traes_3AS_3C6511D69, Traes_3AS_4F141FD24, Traes_3AS_817ECEF75, Traes_3AS_A657A936E, Traes_3AS_D20D841EC, Traes_3DL_94EA3D1F3, Traes_3DS_5301D8423, Traes_3DS_5A2E9DE9C, Traes_3DS_C6D17D438, Traes_4AL_19DEC1CDA, Traes_4AL_1DD720D50, Traes_4AL_38AADA33F, Traes_4AL_3F28DBA04,
Traes_4AL_467EEC659, Traes_4AL_49A8E719D, Traes_4AL_79FB88A68, Traes_4AL_83F6BBE38, Traes_4AL_A161E44FF, Traes_4AL_BBCC88533, Traes_4AL_BDC0356FF, Traes_4AS_287BFDB11, Traes_4AS_5A87E55B4, Traes_4AS_E956BFDEA, Traes_4BL_2A5EEB7DE, Traes_4BL_2F534B325, Traes_4BL_356D04675, Traes_4BL_59A5C63B0, Traes_4BL_778AAB097, Traes_4BL_84706BB7B, Traes_4BL_DEC508800, Traes_4BS_0E7EC8FE3, Traes_4BS_195968869, Traes_4BS_30AB4C61D, Traes_4BS_8A8575A05, Traes_4BS_9E3DC85E4, Traes_4DL_0B1ABB56F, Traes_4DL_1A16D63C2, Traes_4DL_2C636B5DB,
Traes_4DL_2D7126636, Traes_4DL_3760B02F7, Traes_4DL_3D374FF4C, Traes_4DL_6A0D5CFCB, Traes_4DL_7C3878396, Traes_4DL_CD9F2C6A5, Traes_4DL_EAD3F2C03, Traes_4DL_FBF191409, Traes_4DS_1360C9100, Traes_4DS_42A657188, Traes_4DS_489DD5F5A, Traes_4DS_576AD603B, Traes_4DS_58CA6888F, Traes_4DS_79C8545AB, Traes_5AL_1E87C0342, Traes_5AL_1F30CF090, Traes_5AL_6342C82FB, Traes_5AL_65FC8CBE2, Traes_5AL_676311BE8, Traes_5AL_6F55F4E44, Traes_5AL_99BEC1C3B, Traes_5AL_9F104EA30, Traes_5AL_A3CF2AB1B, Traes_5AL_AB24F2AEC, Traes_5AL_B096259BE,
Traes_5AL_F748CBA99, Traes_5AL_FC9E08BBE, Traes_5AS_39A9C7009, Traes_5AS_3CAEBA9FD, Traes_5AS_48A0C9382, Traes_5AS_5EE9EB0B1, Traes_5AS_99B2D0847, Traes_5BL_0A3D332A8, Traes_5BL_49CB52003, Traes_5BL_4E1A0FBF6, Traes_5BL_520DA61AD, Traes_5BL_55BED3C69, Traes_5BL_5A2634836, Traes_5BL_8538D0FA7, Traes_5BL_9C92722E3, Traes_5BL_AF481EB9B, Traes_5BL_D94E58EB5, Traes_5BS_2C1948675, Traes_5BS_2C2072466, Traes_5BS_A27D3FE30, Traes_5BS_A90A5DA3F, Traes_5BS_E0680D15E, Traes_5DL_250977386, Traes_5DL_4C22CB085, Traes_5DL_5C048C7F2,
Traes_5DL_83710E718, Traes_5DL_A0348C014, Traes_5DL_C93641E43, Traes_5DL_FBB295249, Traes_5DS_05D1DC4DC, Traes_5DS_8C2573F8F, Traes_5DS_F8EAFC6A8, Traes_6AL_1D8F523AE, Traes_6AL_595777E8B, Traes_6AL_6EB10C68E, Traes_6AL_997401645, Traes_6AL_DB9F9FA25, Traes_6AL_EC7D7A94F, Traes_6AS_715991C12, Traes_6AS_98F14BDD1, Traes_6BL_0BB5C493D, Traes_6BL_4B962DA1E, Traes_6BL_919F8C482, Traes_6BL_B28AE8FC6, Traes_6BS_6BD0971F0, Traes_6BS_BBD5CBCE8, Traes_6DL_3019F176A, Traes_6DL_31DC270A4, Traes_6DL_4828F71E3, Traes_6DL_5A9314D3D,
Traes_6DL_6F7AB4147, Traes_6DL_6F7AB41471, Traes_6DL_BB741D45B, Traes_6DL_DC1759EC7, Traes_6DL_DEA09489A, Traes_6DL_F93CD32E9, Traes_6DL_FFB7A30B0, Traes_6DS_0B368B45D, Traes_6DS_207D94B97, Traes_6DS_6AE5F9B53, Traes_6DS_79FB88A68, Traes_6DS_B2748EB95, Traes_6DS_B5AEC0206, Traes_7AL_27C5998BF, Traes_7AL_76159C6DA, Traes_7AL_819EA90CB, Traes_7AL_A739051CC, Traes_7AS_008E6B4C4, Traes_7AS_4951CD873, Traes_7AS_B8E8A2F55, Traes_7AS_DA1089F6B, Traes_7AS_F4286E9E7, Traes_7BL_8200DBF41, Traes_7BS_57A688E13, Traes_7BS_6C2D4209C,
Traes_7BS_7E91DE546, Traes_7BS_B3760E6E5, Traes_7DL_03515F0FB1, Traes_7DL_068D6801C, Traes_7DL_10C7EFF0D, Traes_7DL_377AF30FF, Traes_7DL_4ED734F28, Traes_7DL_53C20E054, Traes_7DL_559DBB4EA, Traes_7DL_7AC725D12, Traes_7DL_A8C4FFABB, Traes_7DL_CCFB51E0F, Traes_7DL_EA4E031BE, Traes_7DL_FB6EF6954, Traes_7DS_24C563960, Traes_7DS_2D7FD91F3, Traes_7DS_479D8CB9E, Traes_7DS_4C74C7016, Traes_7DS_572670083, Traes_7DS_5A97B2141, Traes_7DS_6333B91F8, Traes_7DS_68CF4D576, Traes_7DS_9920F7B04, Traes_7DS_C370D6DF8

Regulon: Traes_2BL_8DEC0EFBF targets
